Nitrate reduction (denitrification) in Mycoplana azooxidifex

Class: Nitrogen metabolism. Proteins placed by automatic annotation (unreviewed entries).

Sub-pathway: dinitrogen from nitrate
Step 2 of 4: nitrite reductase (NO-forming) (EC 1.7.2.1). Genes: GGQ64_000835 (A0A7W6GI01)
  nitric oxide + Fe(III)-[cytochrome c] + H2O = Fe(II)-[cytochrome c] + nitrite + 2 H(+) [RHEA:15233]
